A KEGG organism pathway
Organism: Methylibium petroleiphilum (Prokaryotes > Bacteria > Betaproteobacteria > Methylibium)
The steps and any description are KEGG's general ones. This genome's genes are matched to them by orthology.

## Reaction sequence 1
(1) Pyruvate => (S)-2-Acetolactate. (S)-2-Acetolactate + CO2 <=> 2 Pyruvate (R00226, EC 2.2.1.6). Catalysed by acetolactate synthase I/II/III large subunit: Mpe_A2105, Mpe_A1557; acetolactate synthase I/III small subunit: Mpe_A2104.
(2) (S)-2-Acetolactate <=> 3-Hydroxy-3-methyl-2-oxobutanoic acid (R05071, EC 1.1.1.86). Catalysed by ketol-acid reductoisomerase: Mpe_A2103.
(3) 3-Hydroxy-3-methyl-2-oxobutanoic acid <=> (R)-2,3-Dihydroxy-3-methylbutanoate. (R)-2,3-Dihydroxy-3-methylbutanoate + NADP+ <=> 3-Hydroxy-3-methyl-2-oxobutanoic acid + NADPH + H+ (R04440, EC 1.1.1.86). Catalysed by ketol-acid reductoisomerase: Mpe_A2103.
Alternative to steps 2-3: (S)-2-Acetolactate => (R)-2,3-Dihydroxy-3-methylbutanoate. (R)-2,3-Dihydroxy-3-methylbutanoate + NADP+ <=> (S)-2-Acetolactate + NADPH + H+ (R04439, EC 1.1.1.86). Catalysed by ketol-acid reductoisomerase: Mpe_A2103.
(4) (R)-2,3-Dihydroxy-3-methylbutanoate => 3-Methyl-2-oxobutanoic acid. (R)-2,3-Dihydroxy-3-methylbutanoate <=> 3-Methyl-2-oxobutanoic acid + H2O (R04441, EC 4.2.1.9). Catalysed by dihydroxy-acid dehydratase: Mpe_A1387, Mpe_A3651.
(5) 3-Methyl-2-oxobutanoic acid => L-Valine. L-Valine + 2-Oxoglutarate <=> 3-Methyl-2-oxobutanoic acid + L-Glutamate (R01214, EC 2.6.1.42). Catalysed by branched-chain amino acid aminotransferase: Mpe_A3552.
(6) New starting compound: 2-Oxobutanoate => (S)-2-Aceto-2-hydroxybutanoate. Pyruvate + 2-Oxobutanoate <=> (S)-2-Aceto-2-hydroxybutanoate + CO2 (R08648, EC 2.2.1.6). Catalysed by acetolactate synthase I/II/III large subunit: Mpe_A2105, Mpe_A1557; acetolactate synthase I/III small subunit: Mpe_A2104.
(7) (S)-2-Aceto-2-hydroxybutanoate <=> (R)-3-Hydroxy-3-methyl-2-oxopentanoate (R05069, EC 1.1.1.86). Catalysed by ketol-acid reductoisomerase: Mpe_A2103.
(8) (R)-3-Hydroxy-3-methyl-2-oxopentanoate <=> (R)-2,3-Dihydroxy-3-methylpentanoate. (R)-2,3-Dihydroxy-3-methylpentanoate + NADP+ <=> (R)-3-Hydroxy-3-methyl-2-oxopentanoate + NADPH + H+ (R05068, EC 1.1.1.86). Catalysed by ketol-acid reductoisomerase: Mpe_A2103.
(9) (R)-2,3-Dihydroxy-3-methylpentanoate => (S)-3-Methyl-2-oxopentanoic acid. (R)-2,3-Dihydroxy-3-methylpentanoate <=> (S)-3-Methyl-2-oxopentanoic acid + H2O (R05070, EC 4.2.1.9). Catalysed by dihydroxy-acid dehydratase: Mpe_A1387, Mpe_A3651.
(10) (S)-3-Methyl-2-oxopentanoic acid => L-Isoleucine. L-Isoleucine + 2-Oxoglutarate <=> (S)-3-Methyl-2-oxopentanoic acid + L-Glutamate (R02199, EC 2.6.1.42). Catalysed by branched-chain amino acid aminotransferase: Mpe_A3552.

## Reaction sequence 2
(1) 3-Methyl-2-oxobutanoic acid + Acetyl-CoA => alpha-Isopropylmalate. alpha-Isopropylmalate + CoA <=> Acetyl-CoA + 3-Methyl-2-oxobutanoic acid + H2O (R01213, EC 2.3.3.13). Catalysed by 2-isopropylmalate synthase: Mpe_A2101.
(2) alpha-Isopropylmalate <=> (2R,3S)-3-Isopropylmalate. alpha-Isopropylmalate <=> 2-Isopropylmaleate + H2O (R03968, EC 4.2.1.33). Catalysed by 3-isopropylmalate/(R)-2-methylmalate dehydratase large subunit: Mpe_A2164; 3-isopropylmalate/(R)-2-methylmalate dehydratase small subunit: Mpe_A2163. Then: (2R,3S)-3-Isopropylmalate <=> 2-Isopropylmaleate + H2O (R04001, EC 4.2.1.33). Catalysed by 3-isopropylmalate/(R)-2-methylmalate dehydratase large subunit: Mpe_A2164; 3-isopropylmalate/(R)-2-methylmalate dehydratase small subunit: Mpe_A2163.
(3) (2R,3S)-3-Isopropylmalate => 4-Methyl-2-oxopentanoate. (2R,3S)-3-Isopropylmalate + NAD+ <=> (2S)-2-Isopropyl-3-oxosuccinate + NADH + H+ (R04426, EC 1.1.1.85). Catalysed by 3-isopropylmalate dehydrogenase: Mpe_A2162. Then: 4-Methyl-2-oxopentanoate + CO2 <=> (2S)-2-Isopropyl-3-oxosuccinate (R01652). Non-enzymatic.

## Reaction sequence 3 (genes listed for only part of it)
(1) Pyruvate => (R)-2-Methylmalate. Reaction R07399. No gene is listed for this step.
(2) (R)-2-Methylmalate => 2-Methylmaleate. (R)-2-Methylmalate <=> 2-Methylmaleate + H2O (R03896, EC 4.2.1.35). Catalysed by 3-isopropylmalate/(R)-2-methylmalate dehydratase large subunit: Mpe_A2164; 3-isopropylmalate/(R)-2-methylmalate dehydratase small subunit: Mpe_A2163.
(3) 2-Methylmaleate => D-erythro-3-Methylmalate. 2-Methylmaleate + H2O <=> D-erythro-3-Methylmalate (R03898, EC 4.2.1.35). Catalysed by 3-isopropylmalate/(R)-2-methylmalate dehydratase large subunit: Mpe_A2164; 3-isopropylmalate/(R)-2-methylmalate dehydratase small subunit: Mpe_A2163.
(4) D-erythro-3-Methylmalate => 2-Oxobutanoate. 2-Oxobutanoate + CO2 + NADH + H+ <=> D-erythro-3-Methylmalate + NAD+ (R00994, EC 1.1.1.85). Catalysed by 3-isopropylmalate dehydrogenase: Mpe_A2162.

## Further reactions
L-Threonine => 2-Oxobutanoate. L-Threonine <=> 2-Oxobutanoate + Ammonia (R00996, EC 4.3.1.19). Catalysed by threonine dehydratase: Mpe_A3770, Mpe_A3125.
3-Methyl-2-oxobutanoic acid <=> L-Valine. L-Valine + Pyruvate <=> 3-Methyl-2-oxobutanoic acid + L-Alanine (R01215, EC 2.6.1.66). Catalysed by alanine-synthesizing transaminase: Mpe_A1540.
L-Leucine <=> 4-Methyl-2-oxopentanoate. L-Leucine + 2-Oxoglutarate <=> 4-Methyl-2-oxopentanoate + L-Glutamate (R01090, EC 2.6.1.42). Catalysed by branched-chain amino acid aminotransferase: Mpe_A3552.

This pathway is Valine, leucine and isoleucine biosynthesis - Methylibium petroleiphilum.
KEGG pathway mpt00290
Class: Metabolism > Amino acid metabolism

## Modules complete in this genome
Valine/isoleucine biosynthesis, pyruvate => valine / 2-oxobutanoate => isoleucine (M00019)
Isoleucine biosynthesis, threonine => 2-oxobutanoate => isoleucine (M00570)
Leucine biosynthesis, 2-oxoisovalerate => 2-oxoisocaproate (M00432)
